Protein modification > lipidation > glycophosphatidylinositol (GPI) anchor addition > GPI pre-assembly > GPI N-acetylglucosamine transferase complex > component PIG-H
Ananas comosus, MapMan bin assignment (PLAZA 5.0)

Identifier: 18.3.4.1.1.3
Parent bin: Protein modification > lipidation > glycophosphatidylinositol (GPI) anchor addition > GPI pre-assembly > GPI N-acetylglucosamine transferase complex

Genes assigned to this bin (1):
- Aco011113
